Organism: Huiozyma naganishii CBS 8797. Proteins placed by automatic annotation (unreviewed entries).

Member: thymidylate synthase (EC 2.1.1.45). Genes: KNAG0C06470 (KNAG_0C06470, J7R4G1)
  dUMP + (6R)-5,10-methylene-5,6,7,8-tetrahydrofolate = 7,8-dihydrofolate + dTMP [RHEA:12104]

Pathway: dTTP biosynthesis (pyrimidine metabolism) in Huiozyma naganishii CBS 8797.
